Organism: Miscanthus sinensis
Source: MapMan bin assignment (PLAZA 5.0)

Subgroup 1 (3):
Misin04G354000, Misin18G065700, Misin19G069400

Rhamnosyltransferase (6):
Misin07G203300, Misin09G195600, Misin18G137700, Misin19G123300, Misin19G123400, Misin19G125200

MapMan bin: Secondary metabolism > phenolics > flavonoid biosynthesis > flavonol glycosides
Identifier: 9.2.2.7
Parent bin: Secondary metabolism > phenolics > flavonoid biosynthesis
Child terms with annotated genes: Secondary metabolism > phenolics > flavonoid biosynthesis > flavonol glycosides > flavonol-3-O-rhamnosyltransferase (3); Secondary metabolism > phenolics > flavonoid biosynthesis > flavonol glycosides > flavonol-3-O-glycoside rhamnosyltransferase (6)
